KBase model GCF_001444365.1: genome-scale metabolic model of Colwellia sp. MT41

The model has 1031 reactions, 975 metabolites and 706 genes. Metabolites by compartment: cytosol 936, extracellular space 39.
The model file names no subsystems; reactions are grouped by the subsystem or pathway that their identifiers have in BiGG, VMH, KEGG or MetaCyc, so a group may be only a fragment of its pathway.

Subsystems (reactions, genes):
- Reactions with no subsystem: 199, 186
- Glycerophospholipid metabolism: 97, 16
- Purine metabolism: 52, 39
- Exchange and demand reactions: 41, 0
- Pyrimidine metabolism: 37, 37
- Porphyrin and chlorophyll metabolism: 27, 20
- Arginine and proline metabolism: 25, 23
- Glycine, serine and threonine metabolism: 23, 28
- Transport: 23, 26
- Valine, leucine and isoleucine degradation: 22, 20
- Fatty acid biosynthesis: 21, 13
- Glycolysis / Gluconeogenesis: 20, 29
- Cysteine and methionine metabolism: 18, 17
- Phenylalanine, tyrosine and tryptophan biosynthesis: 18, 17
- Lipopolysaccharide biosynthesis: 18, 10
- Fatty acid elongation: 17, 10
- Histidine metabolism: 16, 17
- Folate biosynthesis: 15, 16
- Alanine, aspartate and glutamate metabolism: 15, 29
- Ubiquinone and other terpenoid-quinone biosynthesis: 15, 12
- Pentose phosphate pathway: 14, 13
- Transport, Inner Membrane: 12, 10
- Citrate cycle (TCA cycle): 12, 13
- Terpenoid backbone biosynthesis: 12, 7
- Amino sugar and nucleotide sugar metabolism: 12, 16
- Pantothenate and CoA biosynthesis: 11, 9
- Nicotinate and nicotinamide metabolism: 10, 9
- Propanoate metabolism: 10, 8
- Glyoxylate and dicarboxylate metabolism: 10, 13
- Lipopolysaccharide Biosynthesis / Recycling: 10, 0
- Vitamin B6 metabolism: 9, 9
- Riboflavin metabolism: 9, 6
- Valine, leucine and isoleucine biosynthesis: 9, 7
- Lysine biosynthesis: 9, 8
- Pyruvate metabolism: 8, 12
- Peptidoglycan biosynthesis: 7, 4
- Oxidative Phosphorylation: 6, 15
- Thiamine metabolism: 6, 4
- Streptomycin biosynthesis: 6, 6
- One carbon pool by folate: 6, 5
- Glutathione metabolism: 5, 12
- beta-Alanine metabolism: 5, 12
- Nitrogen metabolism: 5, 5
- Fatty Acid Degradation: 5, 11
- Phenylalanine metabolism: 5, 7
- Cofactor and Prosthetic Group Biosynthesis: 4, 5
- Inorganic Ion Transport and Metabolism: 4, 6
- Sulfur metabolism: 4, 4
- Starch and sucrose metabolism: 3, 4
- Lysine degradation: 3, 2
- Galactose metabolism: 3, 5
- Fructose and mannose metabolism: 3, 3
- D-Glutamine and D-glutamate metabolism: 3, 3
- Biotin metabolism: 3, 3
- Glycerolipid metabolism: 3, 6
- Cysteine Metabolism: 2, 5
- Taurine and hypotaurine metabolism: 2, 2
- Transport, Vacuolar: 2, 3
- Inositol phosphate metabolism: 2, 1
- Methane metabolism: 2, 2
- Carbon fixation in photosynthetic organisms: 2, 2
- Pentose and glucuronate interconversions: 2, 3
- superpathway of chorismate metabolism: 2, 2
- Citric Acid Cycle: 2, 4
- adenosylcobalamin biosynthesis II (aerobic): 2, 2
- D-Alanine metabolism: 2, 1
- Synthesis and degradation of ketone bodies: 2, 4
- long-chain fatty acid activation: 2, 3
- Lipid A-core biosynthesis (E. coli K-12): 2, 0
- Alternate Carbon Metabolism: 1, 1
- superpathway of (Kdo)2-lipid A biosynthesis: 1, 1
- (aminomethyl)phosphonate degradation: 1, 2
- Purine and Pyrimidine Biosynthesis: 1, 1
- Cyanoamino acid metabolism: 1, 2
- Teichoic acid biosynthesis: 1, 1
- superpathway of phospholipid biosynthesis I (bacteria): 1, 3
- Peptidoglycan Metabolism: 1, 1
- Tyrosine metabolism: 1, 1
- Lipoic acid metabolism: 1, 1
- superoxide radicals degradation: 1, 1
- Polyketide sugar unit biosynthesis: 1, 1
- Oxidoreduction of electron transfer metabolites: 1, 12
- rubber biosynthesis: 1, 1
- heterolactic fermentation: 1, 1
- ATP biosynthesis: 1, 5
- Butanoate metabolism: 1, 3
- ophiobolin F biosynthesis: 1, 1
- enterobacterial common antigen biosynthesis: 1, 1
- aerobic respiration I (cytochrome c): 1, 4
- Quinone Biosynthesis: 1, 1
- Selenocompound metabolism: 1, 1
- Methionine and cysteine metabolism: 1, 1
- L-valine degradation I: 1, 1
- Valine, leucine, and isoleucine metabolism: 1, 3
- Carbon fixation pathways in prokaryotes: 1, 4
- superpathway of cytosolic glycolysis (plants), pyruvate dehydrogenase and TCA cycle: 1, 2
- Channel-type facilitator: 1, 2
- Nucleotide Metabolism: 1, 1
- Aminobenzoate degradation: 1, 3
- superpathway of histidine, purine, and pyrimidine biosynthesis: 1, 1
- pentose phosphate pathway (oxidative branch) I: 1, 1
- Fatty acid activation: 1, 3
- Transport, extracellular: 1, 0
- Lipids: 1, 0
- Toluene degradation: 1, 0
- L-lysine biosynthesis I: 1, 0
- Fatty acid synthesis: 1, 0

Biomass reaction GramNegativeBiomass auto biomass: 35.5403 H2O + 40.1102 ATP + 0.00309647 NAD + 0.00309647 NADP + 0.00309647 CoA + 0.00309647 FAD + 0.00309647 Pyridoxal phosphate + 0.00309647 S-Adenosyl-L-methionine + 0.219088 L-Glutamate + 0.00309647 Heme + 0.00309647 Mn2+ + 0.50987 Glycine + 0.00309647 Zn2+ + 0.427934 L-Alanine + 0.135407 GTP + 0.285438 L-Lysine + 0.200831 L-Aspartate + 0.00309647 GSH + 0.00309647 Sulfate + 0.246697 L-Arginine + 0.0841036 CTP + 0.219088 L-Glutamine + 0.179456 L-Serine + 0.00309647 TPP + 0.00309647 Cu2+ + 0.127801 L-Methionine + 0.0908319 UTP + 0.00309647 Ca2+ + 0.0472019 L-Tryptophan + 0.154519 L-Phenylalanine + 0.120677 L-Tyrosine + 0.0761465 L-Cysteine + 0.00309647 Tetrahydrofolate + 0.00309647 Cl- + 0.375389 L-Leucine + 0.0194192 dATP + 0.00309647 Putrescine + 0.0792636 L-Histidine + 0.184355 L-Proline + 0.200831 L-Asparagine + 0.00309647 Co2+ + 0.352233 L-Valine + 0.211073 L-Threonine + 0.00309647 Calomide + 0.00309647 10-Formyltetrahydrofolate + 0.00309647 K+ + 0.00309647 Riboflavin + 0.0126257 dGTP + 0.00309647 Mg + 0.00309647 Spermidine + 0.241799 L-Isoleucine + 0.00309647 5-Methyltetrahydrofolate + 0.0126257 dCTP + 0.0194192 TTP + 0.00309647 Siroheme + 0.0250106 Bactoprenyl diphosphate + 0.00309647 Fe2+ + 0.00309647 fe3 + 0.00309647 ACP + 0.00309647 2-Demethylmenaquinone 8 + 0.0250106 core oligosaccharide lipid A + 0.00309647 Menaquinone 8 + 0.010648 phosphatidylethanolamine dioctadecanoyl + 0.010648 Phosphatidylglycerol dioctadecanoyl + 0.00309647 Ubiquinone-8 + 0.0250106 Peptidoglycan polymer (n subunits) + 0.010648 Diisoheptadecanoylphosphatidylethanolamine + 0.010648 Dianteisoheptadecanoylphosphatidylethanolamine + 0.010648 Diisoheptadecanoylphosphatidylglycerol + 0.010648 Dianteisoheptadecanoylphosphatidylglycerol + 0.010648 Stearoylcardiolipin (B. subtilis) + 0.010648 Isoheptadecanoylcardiolipin (B. subtilis) + 0.010648 Anteisoheptadecanoylcardiolipin (B. subtilis) + Protein biosynthesis + DNA replication + RNA transcription => 40 ADP + 39.9969 Phosphate + 0.484608 PPi + 40 H+ + 0.00309647 Dimethylbenzimidazole + 0.00309647 Cobinamide + Biomass + 0.00309647 apo-ACP + 0.0250106 Peptidoglycan polymer (n-1 subunits)